Cobalamine/B12 biosynthesis in Desulfobacter BMAN-1

Genome GCA_028768525.1 (Thermodesulfobacteriota); 22 of 24 orthologous groups present.

- CysG, Uroporphyrinogen-III C-methyltransferase (COG0007; EC 2.1.1.107): HUN04_07885 (WDP89644.1, 509 aa)
- CobF, Precorrin-2 methylase (COG2243; EC 2.1.1.130): HUN04_13440 (WDP90642.1, 234 aa)
- CobJ, Precorrin-3B methylase (COG1010; EC 2.1.1.131): HUN04_13465 (WDP90647.1, 258 aa)
- CobM, Precorrin-4 methylase (COG2875; EC 2.1.1.133;EC 2.1.1.271): HUN04_13455 (WDP90645.1, 261 aa), HUN04_20515 (WDP91968.1, 314 aa)
- CobL, Precorrin-6B methylase 1 (COG2241; EC 2.1.1.132): HUN04_13450 (WDP90644.1, 416 aa)
- CobL, Precorrin-6B methylase 2 (COG2242; EC 2.1.1.132): HUN04_13450 (WDP90644.1, 416 aa)
- CobH, Precorrin-8X methylmutase CbiC/CobH (COG2082; EC 5.4.99.61): HUN04_14370 (WDP90818.1, 205 aa)
- CobB, Cobyrinic acid a,c-diamide synthase (COG1797; EC 6.3.5.9;EC6.3.5.11): HUN04_14375 (WDP90819.1, 468 aa), HUN04_21150 (WDP92090.1, 470 aa)
- CobN, Cobalamin biosynthesis protein CobN, Mg-chelatase (COG1429; EC 6.6.1.2): HUN04_15465 (WDP91016.1, 1315 aa), HUN04_15530 (WDP91028.1, 1298 aa)
- CobT2, Cobalamin biosynthesis cobaltochelatase CobT subunit (COG4547; EC 6.6.1.2): HUN04_15765 (WDP91073.1, 538 aa), HUN04_18875 (WDP91652.1, 772 aa)
- BtuR, ATP:corrinoid adenosyltransferase (COG2109; EC 2.5.1.17): HUN04_11875 (WDP90356.1, 174 aa), HUN04_13470 (WDP90648.1, 170 aa)
- PduO, Cob(II)alamin adenosyltransferase (COG2096; EC 2.5.1.17): HUN04_23420 (WDP92512.1, 191 aa)
- CobQ, Cobyric acid synthase (COG1492; EC 6.3.5.10): HUN04_13475 (WDP90649.1, 488 aa)
- CbiB, Cobalamin biosynthesis protein CobD/CbiB (COG1270; EC 6.3.1.10): HUN04_13810 (WDP90713.1, 323 aa)
- CobU, Adenosyl cobinamide kinase/adenosyl cobinamide phosphate guanylyltransferase (COG2087; EC 2.7.7.62;EC 2.7.1.156): HUN04_13830 (WDP90717.1, 188 aa)
- CobS, Cobalamin synthase CobS (adenosylcobinamide-GDP ribazoletransferase) (COG0368; EC 2.7.8.26): HUN04_13820 (WDP90715.1, 255 aa)
- CbiK, Cobalamin biosynthesis protein CbiK, Co2+ chelatase (COG4822; EC 4.99.1.3): HUN04_04395 (WDP89013.1, 295 aa), HUN04_24630 (WDP92734.1, 283 aa)
- SirB, Sirohydrochlorin ferrochelatase (COG2138; EC 4.99.1.3): HUN04_09450 (WDP89920.1, 121 aa)
- CbiG, Cobalt-precorrin 5A hydrolase (COG2073; EC 3.7.1.12): HUN04_13460 (WDP90646.1, 344 aa)
- CbiD, Cobalt-precorrin-5B methyltransferase (COG1903; EC 2.1.1.195): HUN04_14380 (WDP90820.1, 371 aa)
- CobT, NaMN:DMB phosphoribosyltransferase (COG2038; EC 2.4.2.21): HUN04_12865 (WDP90532.1, 353 aa), HUN04_20945 (WDP92052.1, 703 aa)
- CbiZ, Adenosylcobinamide hydrolase (COG1865; EC 3.5.1.90): HUN04_15430 (WDP91009.1, 684 aa), HUN04_15535 (WDP91029.1, 668 aa)
Not found in this genome: CobK (COG2099), CobY (COG2266)
